# Pyrimidine metabolism - Talaromyces marneffei
KEGG pathway tmf00240
Organism: Talaromyces marneffei (Eukaryotes > Fungi > Ascomycetes > Eurotiomycetes)
Projected from a reference pathway through KEGG orthologs, so not all of it need apply to this organism.
Class: Metabolism > Nucleotide metabolism

Pyrimidine deoxyribonucleotide biosynthesis, UDP => dTTP (module M00938, complete in this genome)
1) UDP => dUDP. dUDP + Thioredoxin disulfide + H2O <=> Thioredoxin + UDP (R02018, EC 1.17.4.1). Catalysed by ribonucleoside-diphosphate reductase subunit M1: EYB26_001248; ribonucleoside-diphosphate reductase subunit M2: EYB26_005959.
2) dUDP <=> dUTP. ATP + dUDP <=> ADP + dUTP (R02331, EC 2.7.4.6). Catalysed by nucleoside-diphosphate kinase: EYB26_004264.
3) dUTP => dUMP. dUTP + H2O <=> dUMP + Diphosphate (R02100, EC 3.6.1.23). Catalysed by dUTP diphosphatase: EYB26_008570.
4) dUMP => dTMP. dUMP + 5,10-Methylenetetrahydrofolate <=> Dihydrofolate + dTMP (R02101, EC 2.1.1.45). Catalysed by thymidylate synthase: EYB26_002565.
5) dTMP => dTDP. ATP + dTMP <=> ADP + dTDP (R02094, EC 2.7.4.9). Catalysed by dTMP kinase: EYB26_004260.
6) dTDP <=> dTTP. ATP + dTDP <=> ADP + dTTP (R02093, EC 2.7.4.6). Catalysed by nucleoside-diphosphate kinase: EYB26_004264.

Pyrimidine ribonucleotide biosynthesis, UMP => UDP/UTP,CDP/CTP (module M00052, complete in this genome)
1) UMP <=> UDP. ATP + UMP <=> ADP + UDP (R00158, EC 2.7.4.14). Catalysed by UMP-CMP kinase: EYB26_005586.
2) UDP <=> UTP. ATP + UDP <=> ADP + UTP (R00156, EC 2.7.4.6). Catalysed by nucleoside-diphosphate kinase: EYB26_004264.
3) UTP => CTP. ATP + UTP + Ammonia <=> ADP + Orthophosphate + CTP (R00571, EC 6.3.4.2). Catalysed by CTP synthase: EYB26_007166. Alternatively: ATP + UTP + L-Glutamine + H2O <=> ADP + Orthophosphate + CTP + L-Glutamate (R00573, EC 6.3.4.2). Catalysed by CTP synthase: EYB26_007166.
4) CTP <=> CDP. ATP + CDP <=> ADP + CTP (R00570, EC 2.7.4.6). Catalysed by nucleoside-diphosphate kinase: EYB26_004264.

Deoxyribonucleotide biosynthesis, ADP/GDP/CDP/UDP => dATP/dGTP/dCTP/dUTP (module M00053, complete in this genome)
1) ADP => dADP. dADP + Thioredoxin disulfide + H2O <=> Thioredoxin + ADP (R02017, EC 1.17.4.1). Catalysed by ribonucleoside-diphosphate reductase subunit M1: EYB26_001248; ribonucleoside-diphosphate reductase subunit M2: EYB26_005959.
2) dADP => dATP. ATP + dADP <=> ADP + dATP (R01137, EC 2.7.4.6). Catalysed by nucleoside-diphosphate kinase: EYB26_004264.
3) New starting compound: GDP => dGDP. dGDP + Thioredoxin disulfide + H2O <=> GDP + Thioredoxin (R02019, EC 1.17.4.1). Catalysed by ribonucleoside-diphosphate reductase subunit M1: EYB26_001248; ribonucleoside-diphosphate reductase subunit M2: EYB26_005959.
4) dGDP => dGTP. ATP + dGDP <=> ADP + dGTP (R01857, EC 2.7.4.6). Catalysed by nucleoside-diphosphate kinase: EYB26_004264.
5) New starting compound: CDP => dCDP. dCDP + Thioredoxin disulfide + H2O <=> Thioredoxin + CDP (R02024, EC 1.17.4.1). Catalysed by ribonucleoside-diphosphate reductase subunit M1: EYB26_001248; ribonucleoside-diphosphate reductase subunit M2: EYB26_005959.
6) dCDP <=> dCTP. ATP + dCDP <=> ADP + dCTP (R02326, EC 2.7.4.6). Catalysed by nucleoside-diphosphate kinase: EYB26_004264.
7) New starting compound: UDP => dUDP. Reaction R02018 (EYB26_001248, EYB26_005959), as in step 1 of module M00938.
8) dUDP <=> dUTP. Reaction R02331 (EYB26_004264), as in step 2 of module M00938.

De novo pyrimidine biosynthesis, glutamine (+ PRPP) => UMP (module M00051, partly present)
1) L-Glutamine => Carbamoyl phosphate. 2 ATP + L-Glutamine + HCO3- + H2O <=> 2 ADP + Orthophosphate + L-Glutamate + Carbamoyl phosphate (R00575, EC 6.3.5.5). Catalysed by carbamoyl-phosphate synthase large subunit: EYB26_007678; carbamoyl-phosphate synthase / aspartate carbamoyltransferase: EYB26_008391.
2) Carbamoyl phosphate => N-Carbamoyl-L-aspartate. Carbamoyl phosphate + L-Aspartate <=> Orthophosphate + N-Carbamoyl-L-aspartate (R01397, EC 2.1.3.2). Catalysed by carbamoyl-phosphate synthase / aspartate carbamoyltransferase: EYB26_008391.
3) N-Carbamoyl-L-aspartate <=> (S)-Dihydroorotate. (S)-Dihydroorotate + H2O <=> N-Carbamoyl-L-aspartate (R01993, EC 3.5.2.3). Catalysed by dihydroorotase: EYB26_003576.
4) (S)-Dihydroorotate <=> Orotate. (S)-Dihydroorotate + Quinone <=> Orotate + Hydroquinone (R01868, EC 1.3.5.2). Catalysed by dihydroorotate dehydrogenase: EYB26_003548.
5) Orotate + 5-Phospho-alpha-D-ribose 1-diphosphate <=> Orotidine 5'-phosphate. Orotidine 5'-phosphate + Diphosphate <=> Orotate + 5-Phospho-alpha-D-ribose 1-diphosphate (R01870, EC 2.4.2.10). Catalysed by orotate phosphoribosyltransferase: EYB26_003579.
6) Orotidine 5'-phosphate => UMP. Reaction R00965. No gene is listed for this step.

Further reactions
5,6-Dihydrouracil <=> 3-Ureidopropionate. 5,6-Dihydrouracil + H2O <=> 3-Ureidopropionate (R02269, EC 3.5.2.2). Catalysed by dihydropyrimidinase: EYB26_005112, EYB26_006599.
(R)-5,6-Dihydrothymine <=> (R)-3-Ureidoisobutyrate. (R)-5,6-Dihydrothymine + H2O <=> (R)-3-Ureidoisobutyrate (R03055, EC 3.5.2.2). Catalysed by dihydropyrimidinase: EYB26_005112, EYB26_006599.
3-Oxopropanoate => 3-Hydroxypropanoate. 3-Hydroxypropanoate + NADP+ <=> 3-Oxopropanoate + NADPH + H+ (R09289, EC 1.1.1.-). Catalysed by 3-hydroxy acid dehydrogenase / malonic semialdehyde reductase: EYB26_001770.
Uracil => UMP. UMP + Diphosphate <=> Uracil + 5-Phospho-alpha-D-ribose 1-diphosphate (R00966, EC 2.4.2.9). Catalysed by uracil phosphoribosyltransferase: EYB26_004680, EYB26_000646.
Uridine => UMP. ATP + Uridine <=> ADP + UMP (R00964, EC 2.7.1.48). Catalysed by uridine kinase: EYB26_005820.
Uracil <=> Pseudouridine 5'-phosphate. Uracil + D-Ribose 5-phosphate <=> Pseudouridine 5'-phosphate + H2O (R01055, EC 4.2.1.70). Catalysed by pseudouridylate synthase / pseudouridine kinase: EYB26_001355.
Uridine => UMP. UTP + Uridine <=> UDP + UMP (R00967). Catalysed by uridine kinase: EYB26_005820.
Uridine => UMP. GTP + Uridine <=> GDP + UMP (R00968, EC 2.7.1.48). Catalysed by uridine kinase: EYB26_005820.
Uridine => UMP. ITP + Uridine <=> IDP + UMP (R00970). Catalysed by uridine kinase: EYB26_005820.
Uridine => Uracil. Uridine + H2O <=> Uracil + D-Ribose (R01080, EC 3.2.2.3). Catalysed by uridine nucleosidase: EYB26_000929.
Uridine => UMP. dGTP + Uridine <=> dGDP + UMP (R01880). Catalysed by uridine kinase: EYB26_005820.
Uridine => UMP. dTTP + Uridine <=> dTDP + UMP (R02097). Catalysed by uridine kinase: EYB26_005820.
Uridine => UMP. dCTP + Uridine <=> dCDP + UMP (R02327). Catalysed by uridine kinase: EYB26_005820.
Uridine => UMP. dUTP + Uridine <=> dUDP + UMP (R02332). Catalysed by uridine kinase: EYB26_005820.
UDP => UMP. UDP + H2O <=> UMP + Orthophosphate (R00155, EC 3.6.1.5). Catalysed by Golgi apyrase: EYB26_001802.
dUMP => dUDP. ATP + dUMP <=> ADP + dUDP (R02098, EC 2.7.4.9). Catalysed by dTMP kinase: EYB26_004260.
dUMP => Deoxyuridine. dUMP + H2O <=> Deoxyuridine + Orthophosphate (R02102, EC 3.1.3.89). Catalysed by 5'-deoxynucleotidase: EYB26_003688.
dTMP => Thymidine. dTMP + H2O <=> Thymidine + Orthophosphate (R01569, EC 3.1.3.89). Catalysed by 5'-deoxynucleotidase: EYB26_003688.
dTDP => dTMP. dTDP + H2O <=> dTMP + Orthophosphate (R02092, EC 3.6.1.5). Catalysed by Golgi apyrase: EYB26_001802.
dTTP => dTDP. dTTP + H2O <=> dTDP + Orthophosphate (R02095, EC 3.6.1.5). Catalysed by Golgi apyrase: EYB26_001802.
dTTP => dTMP. dTTP + H2O <=> dTMP + Diphosphate (R11323, EC 3.6.1.-). Catalysed by nucleoside triphosphate pyrophosphatase: EYB26_002739.
UTP => UDP. UTP + H2O <=> UDP + Orthophosphate (R00159, EC 3.6.1.5). Catalysed by Golgi apyrase: EYB26_001802.
UTP => UMP. UTP + H2O <=> UMP + Diphosphate (R00662, EC 3.6.1.-). Catalysed by nucleoside triphosphate pyrophosphatase: EYB26_002739.
CTP => CMP. CTP + H2O <=> CMP + Diphosphate (R00515, EC 3.6.1.-). Catalysed by nucleoside triphosphate pyrophosphatase: EYB26_002739.
Cytosine => Uracil. Cytosine + H2O <=> Uracil + Ammonia (R00974, EC 3.5.4.1). Catalysed by cytosine/creatinine deaminase: EYB26_008309.
Cytidine => CMP. ATP + Cytidine <=> ADP + CMP (R00513, EC 2.7.1.48). Catalysed by uridine kinase: EYB26_005820.
Cytidine => CMP. UTP + Cytidine <=> UDP + CMP (R00516). Catalysed by uridine kinase: EYB26_005820.
CMP <=> CDP. ATP + CMP <=> ADP + CDP (R00512, EC 2.7.4.14). Catalysed by UMP-CMP kinase: EYB26_005586.
CDP => CMP. CDP + H2O <=> CMP + Orthophosphate (R00514, EC 3.6.1.5). Catalysed by Golgi apyrase: EYB26_001802.
dCMP => dUMP. dCMP + H2O <=> dUMP + Ammonia (R01663, EC 3.5.4.12). Catalysed by dCMP deaminase: EYB26_001307.
dCMP => Deoxycytidine. dCMP + H2O <=> Deoxycytidine + Orthophosphate (R01664, EC 3.1.3.89). Catalysed by 5'-deoxynucleotidase: EYB26_003688.
dCMP <=> dCDP. ATP + dCMP <=> ADP + dCDP (R01665, EC 2.7.4.14). Catalysed by UMP-CMP kinase: EYB26_005586.
2'-Deoxy-5-hydroxymethylcytidine-5'-diphosphate => 2'-Deoxy-5-hydroxymethylcytidine-5'-triphosphate. 2'-Deoxy-5-hydroxymethylcytidine-5'-diphosphate + ATP <=> 2'-Deoxy-5-hydroxymethylcytidine-5'-triphosphate + ADP (R00139, EC 2.7.4.6). Catalysed by nucleoside-diphosphate kinase: EYB26_004264.
Cytidine => CMP. GTP + Cytidine <=> GDP + CMP (R00517, EC 2.7.1.48). Catalysed by uridine kinase: EYB26_005820.
Cytidine => CMP. dATP + Cytidine <=> dADP + CMP (R01548). Catalysed by uridine kinase: EYB26_005820.
Cytidine => CMP. dGTP + Cytidine <=> dGDP + CMP (R02091). Catalysed by uridine kinase: EYB26_005820.
Cytidine => CMP. dCTP + Cytidine <=> dCDP + CMP (R02371). Catalysed by uridine kinase: EYB26_005820.
Cytidine => CMP. dUTP + Cytidine <=> dUDP + CMP (R02372). Catalysed by uridine kinase: EYB26_005820.
CTP => CDP. CTP + H2O <=> CDP + Orthophosphate (R00569, EC 3.6.1.5). Catalysed by Golgi apyrase: EYB26_001802.
5-Methylcytosine => Thymine. 5-Methylcytosine + H2O <=> Thymine + Ammonia (R01411, EC 3.5.4.1). Catalysed by cytosine/creatinine deaminase: EYB26_008309.
Pseudouridine => Pseudouridine 5'-phosphate. ATP + Pseudouridine <=> ADP + Pseudouridine 5'-phosphate (R03315, EC 2.7.1.83). Catalysed by pseudouridylate synthase / pseudouridine kinase: EYB26_001355.

Modules complete in this genome
Pyrimidine ribonucleotide biosynthesis, UMP => UDP/UTP,CDP/CTP (M00052)
Deoxyribonucleotide biosynthesis, ADP/GDP/CDP/UDP => dATP/dGTP/dCTP/dUTP (M00053)
Pyrimidine deoxyribonucleotide biosynthesis, UDP => dTTP (M00938)
